Mycobacterium tuberculosis BT1
==============================

Carbohydrate-active enzymes of this genome, by CAZy family (locus or protein name [GenBank protein]).
Taxonomy ID: 1010836
Lineage: cellular organisms; Bacteria; Bacillati; Actinomycetota; Actinomycetes; Mycobacteriales; Mycobacteriaceae; Mycobacterium; Mycobacterium tuberculosis complex; Mycobacterium tuberculosis
Glycoside Hydrolases (GH) in 31 proteins; GlycosylTransferases (GT) in 44 proteins; Carbohydrate Esterases (CE) in 14 proteins; Carbohydrate-Binding Modules (CBM) in 6 proteins

GH3
  HKBT1_0201 (BglS) [AHJ49147.1]
  HKBT1_0254 (LpqI) [AHJ49200.1]
GH5
  HKBT1_3252 [AHJ52198.1]
GH6
  HKBT1_0067 (Cela1) [AHJ49013.1]
GH12
  HKBT1_1155 (Cela2B) (fragment) [AHJ50101.1]
GH13
  HKBT1_1666 (TreY) [AHJ50612.1]
  HKBT1_2610 (AglA) [AHJ51556.1]
  HKBT1_1411 (GlgE) [AHJ50357.1]
  HKBT1_0136 (TreS) [AHJ49082.1]
GH15
  HKBT1_2535 [AHJ51481.1]
GH16
  HKBT1_0332 [AHJ49278.1]
GH38
  HKBT1_0680 [AHJ49626.1]
GH57
  HKBT1_3185 [AHJ52131.1]
GH65
  HKBT1_2112 (Otsb1) [AHJ51058.1]
  HKBT1_3592 [AHJ52538.1]
GH76
  HKBT1_0381 [AHJ49327.1]
GH77
  HKBT1_1870 (MalQ) [AHJ50816.1]
GH92
  HKBT1_0610 [AHJ49556.1]
GH183
  HKBT1_1849 [AHJ50795.1]
  HKBT1_3913 [AHJ52859.1]
GHnc
  HKBT1_2520 (RpfD) [AHJ51466.1]
  HKBT1_0910 (RpfA) [AHJ49856.1]
  HKBT1_1308 [AHJ50254.1]
  HKBT1_1074 (LpqU) [AHJ50020.1]
  HKBT1_2589 (RpfE) [AHJ51535.1]
  HKBT1_4112 [AHJ53058.1]
  HKBT1_1973 (RpfC) [AHJ50919.1]
  HKBT1_2666 [AHJ51612.1]
GT1
  HKBT1_3106 [AHJ52052.1]
  HKBT1_1627 [AHJ50573.1]
  HKBT1_3110 [AHJ52056.1]
  HKBT1_1625 [AHJ50571.1]
  HKBT1_2883 [AHJ51829.1]
GT2
  HKBT1_1620 [AHJ50566.1]
  HKBT1_0732 [AHJ49678.1]
  HKBT1_3103 [AHJ52049.1]
  HKBT1_1618 [AHJ50564.1]
  HKBT1_4020 (GlfT) [AHJ52966.1]
  HKBT1_3993 [AHJ52939.1]
  HKBT1_1614 [AHJ50560.1]
  HKBT1_3832 [AHJ52778.1]
  HKBT1_1599 [AHJ50545.1]
  HKBT1_3443 (Wbbl1) [AHJ52389.1]
  HKBT1_2166 (Ppm1) [AHJ51112.1]
  HKBT1_3998 [AHJ52944.1]
  HKBT1_1616 [AHJ50562.1]
  HKBT1_0563 (probable fragment) [AHJ49509.1]
GT4
  HKBT1_0241 [AHJ49187.1]
  HKBT1_1289 [AHJ50235.1]
  HKBT1_0506 [AHJ49452.1]
  HKBT1_2753 (PimA) [AHJ51699.1]
  HKBT1_0581 (PimB) [AHJ49527.1]
  HKBT1_2307 [AHJ51253.1]
  HKBT1_3186 [AHJ52132.1]
GT20
  HKBT1_3692 (OtsA) [AHJ52638.1]
GT28
  HKBT1_2273 (MurG) [AHJ51219.1]
GT35
  HKBT1_1412 (GlgP) [AHJ50358.1]
GT39
  HKBT1_1054 [AHJ50000.1]
GT51
  HKBT1_0055 (Pona1) [AHJ49001.1]
  HKBT1_3887 (Pona2) [AHJ52833.1]
GT53
  HKBT1_4006 (EmbA) [AHJ52952.1]
  HKBT1_4005 (EmbC) [AHJ52951.1]
  HKBT1_4007 (EmbB) [AHJ52953.1]
GT81
  HKBT1_1285 [AHJ50231.1]
GT83
  HKBT1_1724 [AHJ50670.1]
GT85
  HKBT1_4004 [AHJ52950.1]
GT87
  HKBT1_1235 (PimE) [AHJ50181.1]
  HKBT1_2300 [AHJ51246.1]
GT89
  HKBT1_4017 [AHJ52963.1]
GT119
  HKBT1_2274 (FtsW) [AHJ51220.1]
  HKBT1_0022 (RodA) [AHJ48968.1]
GTnc
  HKBT1_1626 (Wbbl2) [AHJ50572.1]
CE1
  HKBT1_1975 (FbpB) [AHJ50921.1]
  HKBT1_4016 (FbpA) [AHJ52962.1]
  HKBT1_0139 (FbpC) [AHJ49085.1]
  HKBT1_4015 (FbpD) [AHJ52961.1]
  HKBT1_0996 (fragment) [AHJ49942.1]
CE4
  HKBT1_1161 [AHJ50107.1]
CE5
  HKBT1_2421 (Cut2) [AHJ51367.1]
  HKBT1_3656 (Cut4) [AHJ52602.1]
  HKBT1_3655 (Cut3) [AHJ52601.1]
  HKBT1_3931 (Cut5B) (fragment) [AHJ52877.1]
  HKBT1_2086 (Cfp21) [AHJ51032.1]
CE9
  HKBT1_3518 (NagA) [AHJ52464.1]
CE14
  HKBT1_1247 (MshB) [AHJ50193.1]
  HKBT1_1143 (McA) [AHJ50089.1]
CBM2
  HKBT1_2090 [AHJ51036.1]
CBM13
  HKBT1_1509 [AHJ50455.1]
CBM48+GH13
  HKBT1_1665 (TreZ) [AHJ50611.1]
  HKBT1_1410 (GlgB) [AHJ50356.1]
  HKBT1_1667 (TreX) [AHJ50613.1]
CBM50+CBM50+CBM50
  HKBT1_1367 [AHJ50313.1]